# Tryptophan metabolism - Patella vulgata (common limpet)
KEGG pathway pvul00380
Organism: Patella vulgata (common limpet) (Eukaryotes > Animals > other Protostomes > Mollusks)
Projected from a reference pathway through KEGG orthologs, so not all of it need apply to this organism.
Only part of this genome's gene assignments is listed here.
Class: Metabolism > Amino acid metabolism

Tryptophan metabolism, tryptophan => kynurenine => 2-aminomuconate (module M00038, complete in this genome):
(1) L-Tryptophan => L-Formylkynurenine. Reaction R00678.
(2) L-Formylkynurenine => L-Kynurenine. L-Formylkynurenine + H2O <=> Formate + L-Kynurenine (R01959, EC 3.5.1.9). Catalysed by arylformamidase: 126808918.
(3) L-Kynurenine => 3-Hydroxy-L-kynurenine. L-Kynurenine + Oxygen + NADPH + H+ <=> 3-Hydroxy-L-kynurenine + NADP+ + H2O (R01960, EC 1.14.13.9). Catalysed by kynurenine 3-monooxygenase: 126820503.
(4) 3-Hydroxy-L-kynurenine => 3-Hydroxyanthranilate. 3-Hydroxy-L-kynurenine + H2O <=> 3-Hydroxyanthranilate + L-Alanine (R02668, EC 3.7.1.3). Catalysed by kynureninase: 126811831.
(5) 3-Hydroxyanthranilate => 2-Amino-3-carboxymuconate semialdehyde. 3-Hydroxyanthranilate + Oxygen <=> 2-Amino-3-carboxymuconate semialdehyde (R02665, EC 1.13.11.6). Catalysed by 3-hydroxyanthranilate 3,4-dioxygenase: 126820578.
(6) 2-Amino-3-carboxymuconate semialdehyde => 2-Aminomuconate semialdehyde. 2-Amino-3-carboxymuconate semialdehyde <=> 2-Aminomuconate semialdehyde + CO2 (R04323, EC 4.1.1.45). Catalysed by aminocarboxymuconate-semialdehyde decarboxylase: 126831723.
(7) 2-Aminomuconate semialdehyde => 2-Aminomuconate. 2-Aminomuconate semialdehyde + NAD+ + H2O <=> 2-Aminomuconate + H+ + NADH (R03889, EC 1.2.1.32). Catalysed by aminomuconate-semialdehyde dehydrogenase: 126831571.

Melatonin biosynthesis, animals, tryptophan => serotonin => melatonin (module M00037, partly present):
(1) L-Tryptophan => 5-Hydroxy-L-tryptophan. Tetrahydrobiopterin + L-Tryptophan + Oxygen <=> 5-Hydroxy-L-tryptophan + Dihydrobiopterin + H2O (R01814, EC 1.14.16.4). Catalysed by tryptophan 5-monooxygenase: 126810924.
(2) 5-Hydroxy-L-tryptophan => Serotonin. Reaction R02701.
(3) Serotonin => N-Acetylserotonin. Reaction R02911.
(4) N-Acetylserotonin => Melatonin. S-Adenosyl-L-methionine + N-Acetylserotonin <=> S-Adenosyl-L-homocysteine + Melatonin (R03130, EC 2.1.1.4). Catalysed by acetylserotonin O-methyltransferase: 126819648.

Further reactions:
* 3-Hydroxyanthranilate => Cinnavalininate. 2 3-Hydroxyanthranilate + 4 Oxygen <=> Cinnavalininate + 2 Superoxide + 2 Hydrogen peroxide + 2 H+ (R02670, EC 1.11.1.6). Catalysed by catalase: 126811777.
* Indole-3-acetaldehyde => Indole-3-acetate. Indole-3-acetaldehyde + NAD+ + H2O <=> Indole-3-acetate + NADH + H+ (R02678, EC 1.2.1.3). Catalysed by aldehyde dehydrogenase (NAD+): 126811899, 126817104, 126823277; aldehyde dehydrogenase family 9 member A1: 126832027; aldehyde dehydrogenase family 7 member A1: 126818125.
* (Indol-3-yl)acetamide => Indole-3-acetate. (Indol-3-yl)acetamide + H2O <=> Indole-3-acetate + Ammonia (R03096, EC 3.5.1.4). Catalysed by amidase: 126814891, 130010360, 130010413.
* L-Formylkynurenine => Formylanthranilate. L-Formylkynurenine + H2O <=> Formylanthranilate + L-Alanine (R03936, EC 3.7.1.3). Catalysed by kynureninase: 126811831.
* Formylanthranilate => Anthranilate. Formylanthranilate + H2O <=> Formate + Anthranilate (R00988, EC 3.5.1.9). Catalysed by arylformamidase: 126808918.
* L-Kynurenine => Anthranilate. L-Kynurenine + H2O <=> Anthranilate + L-Alanine (R00987, EC 3.7.1.3). Catalysed by kynureninase: 126811831.
* L-Kynurenine => 4-(2-Aminophenyl)-2,4-dioxobutanoate. L-Kynurenine + 2-Oxoglutarate <=> 4-(2-Aminophenyl)-2,4-dioxobutanoate + L-Glutamate (R01956, EC 2.6.1.7). Catalysed by kynurenine---oxoglutarate transaminase / cysteine-S-conjugate beta-lyase / glutamine---phenylpyruvate transaminase: 126814204, 126829212; kynurenine/2-aminoadipate aminotransferase: 126818109, 126827405, 130010384.
* 3-Hydroxy-L-kynurenine => 4-(2-Amino-3-hydroxyphenyl)-2,4-dioxobutanoate. 3-Hydroxy-L-kynurenine + 2-Oxoglutarate <=> 4-(2-Amino-3-hydroxyphenyl)-2,4-dioxobutanoate + L-Glutamate (R04171, EC 2.6.1.7). Catalysed by kynurenine---oxoglutarate transaminase / cysteine-S-conjugate beta-lyase / glutamine---phenylpyruvate transaminase: 126814204, 126829212; kynurenine/2-aminoadipate aminotransferase: 126818109, 126827405, 130010384.
* 3-Hydroxykynurenamine => 4,8-Dihydroxyquinoline. 3-Hydroxykynurenamine + Oxygen <=> 4,8-Dihydroxyquinoline + Ammonia + Hydrogen peroxide (R04907, EC 1.4.3.4). Catalysed by monoamine oxidase: 126810156, 126812019.
* 2-Oxoadipate => Glutaryl-CoA. 2-Oxoadipate + CoA + NAD+ <=> Glutaryl-CoA + CO2 + NADH + H+ (R01933, EC 1.2.1.-). Catalysed by dihydrolipoyl dehydrogenase: 126828771; 2-oxoglutarate dehydrogenase E2 component (dihydrolipoamide succinyltransferase): 126821174; 2-oxoadipate dehydrogenase E1 component: 126821523.
* Glutaryl-CoA => Crotonoyl-CoA. Glutaryl-CoA + Electron-transferring flavoprotein <=> Crotonoyl-CoA + Reduced electron-transferring flavoprotein + CO2 (R02488, EC 1.3.8.6). Catalysed by glutaryl-CoA dehydrogenase: 126818096.
* Crotonoyl-CoA => (S)-3-Hydroxybutanoyl-CoA. (S)-3-Hydroxybutanoyl-CoA <=> Crotonoyl-CoA + H2O (R03026, EC 4.2.1.17). Catalysed by enoyl-CoA hydratase: 126811238; enoyl-CoA hydratase / 3-hydroxyacyl-CoA dehydrogenase / 3,2-trans-enoyl-CoA isomerase: 126831728; enoyl-CoA hydratase / long-chain 3-hydroxyacyl-CoA dehydrogenase: 126819774.
* (S)-3-Hydroxybutanoyl-CoA => Acetoacetyl-CoA. (S)-3-Hydroxybutanoyl-CoA + NAD+ <=> Acetoacetyl-CoA + NADH + H+ (R01975, EC 1.1.1.35). Catalysed by 3-hydroxyacyl-CoA dehydrogenase: 126810127; enoyl-CoA hydratase / 3-hydroxyacyl-CoA dehydrogenase / 3,2-trans-enoyl-CoA isomerase: 126831728.
* Acetoacetyl-CoA => Acetyl-CoA. 2 Acetyl-CoA <=> CoA + Acetoacetyl-CoA (R00238, EC 2.3.1.9). Catalysed by acetyl-CoA C-acetyltransferase: 126809704, 126812271.
* 5-Hydroxy-N-formylkynurenine => 5-Hydroxykynurenine. 5-Hydroxy-N-formylkynurenine + H2O <=> 5-Hydroxykynurenine + Formate (R04911, EC 3.5.1.9). Catalysed by arylformamidase: 126808918.
* 5-Hydroxykynurenamine => 4,6-Dihydroxyquinoline. 5-Hydroxykynurenamine + H2O + Oxygen <=> 4,6-Dihydroxyquinoline + Ammonia + Hydrogen peroxide + H2O (R04908, EC 1.4.3.4). Catalysed by monoamine oxidase: 126810156, 126812019.
* Serotonin => 5-Hydroxyindoleacetaldehyde. Serotonin + H2O + Oxygen <=> 5-Hydroxyindoleacetaldehyde + Ammonia + Hydrogen peroxide (R02908, EC 1.4.3.4). Catalysed by monoamine oxidase: 126810156, 126812019.
* 5-Hydroxyindoleacetaldehyde => 5-Hydroxyindoleacetate. 5-Hydroxyindoleacetaldehyde + NAD+ + H2O <=> 5-Hydroxyindoleacetate + H+ + NADH (R04903, EC 1.2.1.3). Catalysed by aldehyde dehydrogenase (NAD+): 126811899, 126817104, 126823277; aldehyde dehydrogenase family 9 member A1: 126832027; aldehyde dehydrogenase family 7 member A1: 126818125.
* 5-Hydroxyindoleacetate => 5-Methoxyindoleacetate. S-Adenosyl-L-methionine + 5-Hydroxyindoleacetate <=> S-Adenosyl-L-homocysteine + 5-Methoxyindoleacetate (R04905, EC 2.1.1.4). Catalysed by acetylserotonin O-methyltransferase: 126819648.
* Serotonin => N-Methylserotonin. S-Adenosyl-L-methionine + Serotonin <=> S-Adenosyl-L-homocysteine + N-Methylserotonin (R02910, EC 2.1.1.49). Catalysed by methyltransferase: 126812400.
* Tryptamine => Indole-3-acetaldehyde. Tryptamine + H2O + Oxygen <=> Indole-3-acetaldehyde + Ammonia + Hydrogen peroxide (R02173, EC 1.4.3.22, 1.4.3.4). Catalysed by monoamine oxidase: 126810156, 126812019; diamine oxidase: 126820492.
* Tryptamine => N-Methyltryptamine. S-Adenosyl-L-methionine + Tryptamine <=> S-Adenosyl-L-homocysteine + N-Methyltryptamine (R02174, EC 2.1.1.49). Catalysed by methyltransferase: 126812400.

Modules complete in this genome:
* Tryptophan metabolism, tryptophan => kynurenine => 2-aminomuconate (M00038)
* NAD biosynthesis, tryptophan => quinolinate => NAD (M00912)
